NAD(+) biosynthesis in Succinatimonas hippei YIT 12066

Class: Cofactor biosynthesis. Proteins placed by automatic annotation (unreviewed entries).

Sub-pathway: nicotinate D-ribonucleotide from nicotinate
Step 1 of 1: nicotinate phosphoribosyltransferase (EC 6.3.4.21). Genes: pncB (HMPREF9444_00080, E8LHC2)
  5-phospho-alpha-D-ribose 1-diphosphate + nicotinate + ATP + H2O = nicotinate beta-D-ribonucleotide + ADP + phosphate + diphosphate [RHEA:36163]

Sub-pathway: nicotinate D-ribonucleotide from quinolinate
Step 1 of 1: nicotinate-nucleotide diphosphorylase (carboxylating) (EC 2.4.2.19). Genes: nadC (HMPREF9444_01805, E8LM31)
  nicotinate beta-D-ribonucleotide + CO2 + diphosphate = quinolinate + 5-phospho-alpha-D-ribose 1-diphosphate + 2 H(+) [RHEA:12733]

Sub-pathway: deamido-NAD(+) from nicotinate D-ribonucleotide
Step 1 of 1: nicotinate-nucleotide adenylyltransferase (EC 2.7.7.18). Genes: nadD (HMPREF9444_00176, E8LHK3)
  nicotinate beta-D-ribonucleotide + ATP + H(+) = deamido-NAD(+) + diphosphate [RHEA:22860]

Sub-pathway: NAD(+) from deamido-NAD(+) (L-Gln route)
Step 1 of 1: NAD(+) synthase (glutamine-hydrolyzing) (EC 6.3.5.1). Genes: nadE (HMPREF9444_01970, E8LMI1)
  deamido-NAD(+) + L-glutamine + ATP + H2O = L-glutamate + AMP + diphosphate + NAD(+) + H(+) [RHEA:24384]
